IMP biosynthesis via de novo pathway in Streptomyces lonarensis

Class: Purine metabolism. Proteins placed by automatic annotation (unreviewed entries).

Sub-pathway: IMP from 5-formamido-1-(5-phospho-D-ribosyl)imidazole-4-carboxamide
Step 1 of 1: IMP cyclohydrolase (EC 3.5.4.10); phosphoribosylaminoimidazolecarboxamide formyltransferase (EC 2.1.2.3). Genes: purH (HCN56_11675, A0A7X6HZG7)
  IMP + H2O = 5-formamido-1-(5-phospho-D-ribosyl)imidazole-4-carboxamide [RHEA:18445]
  (6R)-10-formyltetrahydrofolate + 5-amino-1-(5-phospho-beta-D-ribosyl)imidazole-4-carboxamide = 5-formamido-1-(5-phospho-D-ribosyl)imidazole-4-carboxamide + (6S)-5,6,7,8-tetrahydrofolate [RHEA:22192]

Sub-pathway: N(1)-(5-phospho-D-ribosyl)glycinamide from 5-phospho-alpha-D-ribose 1-diphosphate
Step 1 of 2: amidophosphoribosyltransferase (EC 2.4.2.14). Genes: purF (HCN56_13575, A0A7X6HZF1)
  5-phospho-beta-D-ribosylamine + L-glutamate + diphosphate = 5-phospho-alpha-D-ribose 1-diphosphate + L-glutamine + H2O [RHEA:14905]
Step 2 of 2: phosphoribosylamine--glycine ligase (EC 6.3.4.13). Genes: purD (HCN56_24550, A0A7X6I1L4)
  5-phospho-beta-D-ribosylamine + glycine + ATP = N(1)-(5-phospho-beta-D-ribosyl)glycinamide + ADP + phosphate + H(+) [RHEA:17453]

Sub-pathway: N(2)-formyl-N(1)-(5-phospho-D-ribosyl)glycinamide from N(1)-(5-phospho-D-ribosyl)glycinamide (10-formyl THF route)
Step 1 of 1: phosphoribosylglycinamide formyltransferase 1 (EC 2.1.2.2). Genes: purN (HCN56_11670, A0A7X6HZ26)
  N(1)-(5-phospho-beta-D-ribosyl)glycinamide + (6R)-10-formyltetrahydrofolate = N(2)-formyl-N(1)-(5-phospho-beta-D-ribosyl)glycinamide + (6S)-5,6,7,8-tetrahydrofolate + H(+) [RHEA:15053]

Sub-pathway: 5-amino-1-(5-phospho-D-ribosyl)imidazole from N(2)-formyl-N(1)-(5-phospho-D-ribosyl)glycinamide
Step 1 of 2: phosphoribosylformylglycinamidine synthase (EC 6.3.5.3). Genes: purS (HCN56_24175, A0A7X6D5I8), purL (HCN56_24165, A0A7X6D5J6)
  N(2)-formyl-N(1)-(5-phospho-beta-D-ribosyl)glycinamide + L-glutamine + ATP + H2O = 2-formamido-N(1)-(5-O-phospho-beta-D-ribosyl)acetamidine + L-glutamate + ADP + phosphate + H(+) [RHEA:17129]
Step 1 of 2: phosphoribosylformylglycinamidine synthase (EC 6.3.5.3); glutaminase (EC 3.5.1.2). Genes: purQ (HCN56_24170, A0A7X6D5J0)
  N(2)-formyl-N(1)-(5-phospho-beta-D-ribosyl)glycinamide + L-glutamine + ATP + H2O = 2-formamido-N(1)-(5-O-phospho-beta-D-ribosyl)acetamidine + L-glutamate + ADP + phosphate + H(+) [RHEA:17129]
  L-glutamine + H2O = L-glutamate + NH4(+) [RHEA:15889]
Step 2 of 2: phosphoribosylformylglycinamidine cyclo-ligase (EC 6.3.3.1). Genes: purM (HCN56_13570, A0A7X6D1T3)
  2-formamido-N(1)-(5-O-phospho-beta-D-ribosyl)acetamidine + ATP = 5-amino-1-(5-phospho-beta-D-ribosyl)imidazole + ADP + phosphate + H(+) [RHEA:23032]

Sub-pathway: 5-amino-1-(5-phospho-D-ribosyl)imidazole-4-carboxylate from 5-amino-1-(5-phospho-D-ribosyl)imidazole (N5-CAIR route)
Step 1 of 2: 5-(carboxyamino)imidazole ribonucleotide synthase (EC 6.3.4.18). Genes: purK (HCN56_19380, A0A7X6D3U4)
  5-amino-1-(5-phospho-beta-D-ribosyl)imidazole + hydrogencarbonate + ATP = 5-carboxyamino-1-(5-phospho-D-ribosyl)imidazole + ADP + phosphate + 2 H(+) [RHEA:19317]
Step 2 of 2: 5-(carboxyamino)imidazole ribonucleotide mutase (EC 5.4.99.18). Genes: purE (HCN56_19385, A0A7X6D3U6)
  5-carboxyamino-1-(5-phospho-D-ribosyl)imidazole + H(+) = 5-amino-1-(5-phospho-D-ribosyl)imidazole-4-carboxylate [RHEA:13193]

Sub-pathway: 5-amino-1-(5-phospho-D-ribosyl)imidazole-4-carboxamide from 5-amino-1-(5-phospho-D-ribosyl)imidazole-4-carboxylate
Step 1 of 2: phosphoribosylaminoimidazolesuccinocarboxamide synthase (EC 6.3.2.6). Genes: purC (HCN56_19980, A0A7X6D434)
  5-amino-1-(5-phospho-D-ribosyl)imidazole-4-carboxylate + L-aspartate + ATP = (2S)-2-[5-amino-1-(5-phospho-beta-D-ribosyl)imidazole-4-carboxamido]succinate + ADP + phosphate + 2 H(+) [RHEA:22628]
Step 2 of 2: adenylosuccinate lyase (EC 4.3.2.2). Genes: HCN56_01775 (A0A7X6HXA6)
  (2S)-2-[5-amino-1-(5-phospho-beta-D-ribosyl)imidazole-4-carboxamido]succinate = 5-amino-1-(5-phospho-beta-D-ribosyl)imidazole-4-carboxamide + fumarate [RHEA:23920]
  N(6)-(1,2-dicarboxyethyl)-AMP = fumarate + AMP [RHEA:16853]

Sub-pathway: formate from 10-formyl-5,6,7,8-tetrahydrofolate
Step 1 of 1: formyltetrahydrofolate deformylase (EC 3.5.1.10). Genes: purU (HCN56_23835, A0A7X6D5G4)
  (6R)-10-formyltetrahydrofolate + H2O = (6S)-5,6,7,8-tetrahydrofolate + formate + H(+) [RHEA:19833]
